Organism: Tatumella ptyseos ATCC 33301. Proteins placed by automatic annotation (unreviewed entries).

Sub-pathway: L-leucine from 3-methyl-2-oxobutanoate
Step 1 of 4: 2-isopropylmalate synthase (EC 2.3.3.13). Genes: leuA (GTPT_1165, A0A085JJI6)
  3-methyl-2-oxobutanoate + acetyl-CoA + H2O = (2S)-2-isopropylmalate + CoA + H(+) [RHEA:21524]
Step 2 of 4: 3-isopropylmalate dehydratase (EC 4.2.1.33). Genes: leuD (GTPT_1162, A0A085JJI3), leuC (GTPT_1163, A0A085JJI4)
  (2R,3S)-3-isopropylmalate = (2S)-2-isopropylmalate [RHEA:32287]
Step 3 of 4: 3-isopropylmalate dehydrogenase (EC 1.1.1.85). Genes: leuB (GTPT_1164, A0A085JJI5)
  (2R,3S)-3-isopropylmalate + NAD(+) = 4-methyl-2-oxopentanoate + CO2 + NADH [RHEA:32271]
Step 4 of 4: branched-chain-amino-acid transaminase (EC 2.6.1.42). Genes: ilvE (GTPT_0688, A0A085JMV3)
  L-leucine + 2-oxoglutarate = 4-methyl-2-oxopentanoate + L-glutamate [RHEA:18321]
  L-valine + 2-oxoglutarate = 3-methyl-2-oxobutanoate + L-glutamate [RHEA:24813]
  L-isoleucine + 2-oxoglutarate = (S)-3-methyl-2-oxopentanoate + L-glutamate [RHEA:24801]

Pathway: L-leucine biosynthesis (amino-acid biosynthesis) in Tatumella ptyseos ATCC 33301.
